Mureine biosynthesis in Wolinella succinogenes DSM 1740

Genome GCF_000196135.1 (Campylobacterota); 11 of 11 orthologous groups present.

- MurA, UDP-N-acetylglucosamine enolpyruvyl transferase (COG0766; EC 2.5.1.7): WS_RS01705 (WP_011138292.1, 421 aa)
  phosphoenolpyruvate + UDP-N-acetyl-alpha-D-glucosamine = UDP-N-acetyl-3-O-(1-carboxyvinyl)-alpha-D-glucosamine + phosphate
- MurB, UDP-N-acetylmuramate dehydrogenase (COG0812; 1.3.1.98): WS_RS07080 (WP_011139325.1, 256 aa)
  UDP-N-acetyl-alpha-D-muramate + NADP(+) = UDP-N-acetyl-3-O-(1-carboxyvinyl)-alpha-D-glucosamine + NADPH + H(+)
- MurC, UDP-N-acetylmuramate-alanine ligase (COG0773; EC 6.3.2.8): WS_RS07065 (WP_011139322.1, 439 aa)
  UDP-N-acetyl-alpha-D-muramate + L-alanine + ATP = UDP-N-acetyl-alpha-D-muramoyl-L-alanine + ADP + phosphate + H(+)
- MurD, UDP-N-acetylmuramoylalanine-D-glutamate ligase (COG0771; EC 6.3.2.9): WS_RS09595 (WP_011139819.1, 397 aa)
  UDP-N-acetyl-alpha-D-muramoyl-L-alanine + D-glutamate + ATP = UDP-N-acetyl-alpha-D-muramoyl-L-alanyl-D-glutamate + ADP + phosphate + H(+)
- MurE, UDP-N-acetylmuramyl tripeptide synthase (COG0769; EC 6.3.2.13): WS_RS07945 (WP_011139499.1, 434 aa)
  UDP-N-acetyl-alpha-D-muramoyl-L-alanyl-D-glutamate + meso-2,6-diaminopimelate + ATP = UDP-N-acetyl-alpha-D-muramoyl-L-alanyl-gamma-D-glutamyl-meso-2,6-diaminopimelate + ADP + phosphate + H(+)
- MurF, UDP-N-acetylmuramyl pentapeptide synthase (COG0770; EC 6.3.2.10): WS_RS02135 (WP_011138378.1, 481 aa)
  UDP-N-acetyl-alpha-D-muramoyl-L-alanyl-gamma-D-glutamyl-L-lysine + D-alanyl-D-alanine + ATP = UDP-N-acetyl-alpha-D-muramoyl-L-alanyl-gamma-D-glutamyl-L-lysyl-D-alanyl-D-alanine + ADP + phosphate + H(+)
- Rfe, UDP-N-acetylmuramyl pentapeptide phosphotransferase/UDP-N-acetylglucosamine-1-phosphate transferase (COG0472; EC 2.7.8.13): WS_RS08185 (WP_011139546.1, 337 aa), WS_RS09600 (WP_011139820.1, 352 aa)
  UDP-N-acetyl-alpha-D-muramoyl-L-alanyl-gamma-D-glutamyl-L-lysyl-D-alanyl-D-alanine + di-trans,octa-cis-undecaprenyl phosphate = Mur2Ac(oyl-L-Ala-gamma-D-Glu-L-Lys-D-Ala-D-Ala)-di-trans,octa-cis-undecaprenyl diphosphate + UMP
- MurG, UDP-N-acetylglucosamine:LPS N-acetylglucosamine transferase (COG0707; EC 2.4.1.227): WS_RS01610 (WP_011138273.1, 336 aa)
  Mur2Ac(oyl-L-Ala-gamma-D-Glu-L-Lys-D-Ala-D-Ala)-di-trans,octa-cis-undecaprenyl diphosphate + UDP-N-acetyl-alpha-D-glucosamine = beta-D-GlcNAc-(1->4)-Mur2Ac(oyl-L-Ala-gamma-D-Glu-L-Lys-D-Ala-D-Ala)-di-trans,octa-cis-undecaprenyl diphosphate + UDP + H(+)
- MurI, Glutamate racemase (COG0796; EC 5.1.1.3): WS_RS03885 (WP_011138719.1, 248 aa)
  L-glutamate = D-glutamate
- DdlA, D-alanine-D-alanine ligase (COG1181; EC 6.3.2.4): WS_RS02145 (WP_011138380.1, 345 aa)
  2 D-alanine + ATP = D-alanyl-D-alanine + ADP + phosphate + H(+)
- Alr, Alanine racemase (COG0787; EC 5.1.1.1): WS_RS03400 (WP_011138627.1, 342 aa)
  L-alanine = D-alanine
